Organism: Azotobacter vinelandii DJ. Proteins placed by automatic annotation (unreviewed entries).

Member: ethanolamine ammonia-lyase (EC 4.3.1.7). Genes: eutB (Avin_09920, C1DNK8)
  ethanolamine = acetaldehyde + NH4(+) [RHEA:15313]

Pathway: ethanolamine degradation (amine and polyamine degradation) in Azotobacter vinelandii DJ.
